Gluconeogenesis in Lachnospira eligens ATCC 27750

Class: Carbohydrate biosynthesis. Proteins placed by automatic annotation (unreviewed entries).

Member: fructose-bisphosphatase (EC 3.1.3.11). Genes: fbp (EUBELI_20473, C4Z6M6)
  beta-D-fructose 1,6-bisphosphate + H2O = beta-D-fructose 6-phosphate + phosphate [RHEA:11064]
Member: glucose-6-phosphate isomerase (EC 5.3.1.9). Genes: pgi (EUBELI_00049, C4Z1B2)
  alpha-D-glucose 6-phosphate = beta-D-fructose 6-phosphate [RHEA:11816]
Member: triose-phosphate isomerase (EC 5.3.1.1). Genes: tpiA (EUBELI_01188, C4Z0S4)
  D-glyceraldehyde 3-phosphate = dihydroxyacetone phosphate [RHEA:18585]
Member: L-serine ammonia-lyase (EC 4.3.1.17). Genes: EUBELI_20338 (C4Z691)
  L-serine = pyruvate + NH4(+) [RHEA:19169]
